Gut microbiome atlas model msp_1647: genome-scale metabolic model of unclassified Erysipelatoclostridium (metagenomic species pangenome msp_1647)
An automatically built model of a metagenomic species pangenome from the Human Gut Microbiome Atlas. It has no gene rules.

The model has 897 reactions, 942 metabolites and 0 genes. Metabolites by compartment: cytosol 823, boundary 118, extracellularC 1.
The model file names no subsystems; reactions are grouped by the subsystem or pathway that their identifiers have in BiGG, VMH, KEGG or MetaCyc, so a group may be only a fragment of its pathway.

Subsystems (reactions, genes):
- Reactions with no subsystem: 249, 0
- Transport: 118, 0
- Exchange and demand reactions: 108, 0
- Fatty acid biosynthesis: 40, 0
- Purine metabolism: 37, 0
- Pyrimidine metabolism: 20, 0
- Cysteine and methionine metabolism: 18, 0
- Glycolysis / Gluconeogenesis: 16, 0
- Aminoacyl-tRNA biosynthesis: 16, 0
- Glycine, serine and threonine metabolism: 13, 0
- Starch and sucrose metabolism: 12, 0
- Valine, leucine and isoleucine biosynthesis: 12, 0
- Arginine and proline metabolism: 11, 0
- Pentose phosphate pathway: 10, 0
- Terpenoid backbone biosynthesis: 10, 0
- Lysine biosynthesis: 10, 0
- Pantothenate and CoA biosynthesis: 9, 0
- Thiamine metabolism: 9, 0
- Phenylalanine, tyrosine and tryptophan biosynthesis: 9, 0
- Alanine, aspartate and glutamate metabolism: 8, 0
- Citrate cycle (TCA cycle): 8, 0
- Amino sugar and nucleotide sugar metabolism: 7, 0
- Nicotinate and nicotinamide metabolism: 7, 0
- Peptidoglycan biosynthesis: 7, 0
- Porphyrin and chlorophyll metabolism: 6, 0
- Galactose metabolism: 6, 0
- Pyruvate metabolism: 5, 0
- One carbon pool by folate: 5, 0
- Vitamin B6 metabolism: 4, 0
- Phenylalanine metabolism: 4, 0
- Glyoxylate and dicarboxylate metabolism: 4, 0
- Glycerophospholipid metabolism: 4, 0
- Glycerolipid metabolism: 4, 0
- Propanoate metabolism: 4, 0
- Butanoate metabolism: 4, 0
- Sphingolipid metabolism: 4, 0
- Fructose and mannose metabolism: 4, 0
- Nitrogen metabolism: 3, 0
- Riboflavin metabolism: 3, 0
- D-Glutamine and D-glutamate metabolism: 3, 0
- Glutathione metabolism: 3, 0
- Streptomycin biosynthesis: 3, 0
- Histidine metabolism: 3, 0
- Ubiquinone and other terpenoid-quinone biosynthesis: 3, 0
- Methane metabolism: 3, 0
- Benzoate degradation: 3, 0
- Drug metabolism - other enzymes: 3, 0
- Taurine and hypotaurine metabolism: 2, 0
- Pentose and glucuronate interconversions: 2, 0
- D-Alanine metabolism: 2, 0
- Synthesis and degradation of ketone bodies: 2, 0
- Folate biosynthesis: 2, 0
- Cyanoamino acid metabolism: 2, 0
- Tyrosine metabolism: 2, 0
- Selenocompound metabolism: 2, 0
- Naphthalene degradation: 2, 0
- Fatty Acid Degradation: 2, 0
- Chloroalkane and chloroalkene degradation: 2, 0
- superoxide radicals degradation: 1, 0
- Sulfur metabolism: 1, 0
- S-methyl-5-thio-alpha-D-ribose 1-phosphate degradation II: 1, 0
- Carbon fixation in photosynthetic organisms: 1, 0
- succinoglycan biosynthesis: 1, 0
- sedoheptulose bisphosphate bypass: 1, 0
- L-lysine biosynthesis I: 1, 0
- Phosphonate and phosphinate metabolism: 1, 0
- Lysine degradation: 1, 0
- lactose degradation II: 1, 0
- Phenylpropanoid biosynthesis: 1, 0
- acetyl-CoA fermentation to butanoate II: 1, 0
- Biosynthesis of ansamycins: 1, 0
- Bisphenol degradation: 1, 0
- Metabolism of xenobiotics by cytochrome P450: 1, 0
- Glycosphingolipid biosynthesis - ganglio series: 1, 0
- UREA CYCLE: 1, 0
- vancomycin resistance I: 1, 0
- superpathway of fatty acid biosynthesis II (plant): 1, 0
- superpathway of branched chain amino acid biosynthesis: 1, 0
- Polyketide sugar unit biosynthesis: 1, 0
- ATP biosynthesis: 1, 0
- L-leucine degradation I: 1, 0

Biomass reaction Biomass_Bacteria: 54.613 H2O + 59.98 ATP + 0.001787 NAD + 4.5e-05 NADH + 0.000335 NADPH + 0.000112 NADP + 0.000168 CoA + 0.01128 NH3 + 0.000223 FAD + 0.000223 Pyridoxal phosphate + 0.000223 S-Adenosyl-L-methionine + 0.000279 Acetyl-CoA + 0.2557 L-Glutamate + 0.000223 Heme + 0.003008 Mn2+ + 0.5953 Glycine + 0.003008 Zn2+ + 0.4991 L-Alanine + 0.2091 GTP + 0.3334 L-Lysine + 0.2342 L-Aspartate + 0.000223 GSH + 0.00376 Sulfate + 0.2874 L-Arginine + 0.1298 CTP + 0.2557 L-Glutamine + 0.2097 L-Serine + 0.000223 TPP + 0.003008 Cu2+ + 0.1493 L-Methionine + 0.1401 UTP + 0.004512 Ca2+ + 0.05523 L-Tryptophan + 0.18 L-Phenylalanine + 0.134 L-Tyrosine + 3.1e-05 Malonyl-CoA + 9.8e-05 Succinyl-CoA + 0.08899 L-Cysteine + 0.000223 Tetrahydrofolate + 0.004512 Cl- + 0.4378 L-Leucine + 0.02481 dATP + 0.03327 Putrescine + 0.0921 L-Histidine + 0.000223 5-10-Methylenetetrahydrofolate + 0.2148 L-Proline + 0.2342 L-Asparagine + 0.003008 Co2+ + 0.4119 L-Valine + 0.2465 L-Threonine + 0.000223 10-Formyltetrahydrofolate + 0.000223 Chorismate + 0.000223 Riboflavin + 0.02561 dGTP + 0.007519 Mg + 0.006744 Spermidine + 0.2823 L-Isoleucine + 0.000223 5-Methyltetrahydrofolate + 0.02561 dCTP + 0.02481 TTP + 0.000223 Siroheme + 5.5e-05 Bactoprenyl diphosphate + 0.006767 Fe2+ + 0.006767 fe3 + 0.001345 two linked disacharide tripeptide murein units (uncrosslinked, middle of chain) + 0.000605 two disacharide linked murein units, tripeptide crosslinked tetrapeptide (A2pm->D-ala) (middle of chain) + 0.005381 two linked disacharide tetrapeptide murein units (uncrosslinked, middle of chain) + 0.005448 two disacharide linked murein units, tetrapeptide corsslinked tetrapeptide (A2pm->D-ala) (middle of chain) + 0.000673 three disacharide linked murein units (tetrapeptide crosslinked tetrapeptide (A2pm->D-ala) & tetrapeptide corsslinked tetrapeptide (A2pm->D-ala)) (middle of chain) => 59.81 ADP + 58.8062 Phosphate + 0.7498 PPi + 59.81 H+ + Biomass